Target: Cenpe
Organism: Mus musculus (translated from human by orthology)
Identifier: Q6RT24
Protein name: Centromere-associated protein E

Regulation collected from pathway and interaction resources:
Phosphorylation at Ser2380 by Mapk1 [PhosphoSite]
Phosphorylation at Ser2414 by Mapk1 [HPRD, PhosphoSite, phosphoELM]